One subsystem of EMBL GEMs Pseudomonas azotifigens DSM 17556, a genome-scale metabolic model of Pseudomonas azotifigens DSM 17556: 3 reactions and 4 genes.
The model file names no subsystems; reactions are grouped by the subsystem or pathway that their identifiers have in BiGG, VMH, KEGG or MetaCyc, so a group may be only a fragment of its pathway.

- ATP + Bicarbonate + Pyruvate => ADP + H+ + Oxaloacetate + Phosphate in the cytosol. Pyruvate carboxylase (EC 6.4.1.1), encoded by WP_028238641.1 or WP_028238788.1.
- NAD+ + Dihydrolipoamide => H+ + NADH + Lipoamide in the cytosol. Pyruvate dehydrogenase (dihydrolipoamide dehydrogenase) reversible (EC 1.8.1.4), encoded by WP_028241810.1.
- 2-Oxoglutarate + H+ + Lipoamide <=> CO2 + S Succinyldihydrolipoamide in the cytosol. Oxoglutarate dehydrogenase (lipoamide) (EC 1.2.4.2), encoded by WP_028241812.1.

Genes: WP_028241812.1, WP_028238641.1, WP_028238788.1, WP_028241810.1

Subsystem: TCA cycle